Organism: Carboxydocella thermautotrophica. Proteins placed by automatic annotation (unreviewed entries).

Sub-pathway: spermidine from putrescine
Step 1 of 1: spermidine synthase (EC 2.5.1.16). Genes: speE (CFE_0707, A0A2R4MYH3), speE (CFE_1647, A0A2R4N148)
  S-adenosyl 3-(methylsulfanyl)propylamine + putrescine = S-methyl-5'-thioadenosine + spermidine + H(+) [RHEA:12721]

Pathway: spermidine biosynthesis (amine and polyamine biosynthesis) in Carboxydocella thermautotrophica.
